EMBL GEMs Halomonas ilicicola DSM 19980: Glutamate metabolism
Organism: Halomonas ilicicola DSM 19980
6 reactions and 8 genes.
The model file names no subsystems; reactions are grouped by the subsystem or pathway that their identifiers have in BiGG, VMH, KEGG or MetaCyc, so a group may be only a fragment of its pathway.

1. Glutaminase, EC 6.3.5.5
   L-Glutamine + H2O → L-Glutamate + Ammonium  (periplasm)
   Genes: WP_072821912.1

2. Glutamine synthetase, EC 6.3.1.2
   ATP + L-Glutamate + Ammonium → ADP + L-Glutamine + H+ + Phosphate  (cytosol)
   Genes: WP_072823429.1 or WP_072824037.1

3. Glutaminase, EC 6.3.5.5
   L-Glutamine + H2O → L-Glutamate + Ammonium  (cytosol)
   Genes: WP_072821849.1

4. Glutamate Decarboxylase, EC 4.1.1.15
   L-Glutamate + H+ → 4-Aminobutanoate + CO2  (cytosol)
   Genes: WP_072825260.1

5. Glutamate dehydrogenase  NAD, EC 1.4.1.4
   L-Glutamate + H2O + NAD+ → 2-Oxoglutarate + H+ + NADH + Ammonium  (cytosol)
   Genes: WP_072821640.1

6. Glutamate synthase (NADPH), EC 1.4.1.13
   2-Oxoglutarate + L-Glutamine + H+ + NADPH → 2 L-Glutamate + NADP+  (cytosol)
   Genes: WP_072819971.1 and WP_072819973.1

Genes: WP_072823429.1, WP_072824037.1, WP_072825260.1, WP_072821640.1, WP_072821849.1, WP_072821912.1, WP_072819971.1, WP_072819973.1